Starch and sucrose metabolism - Burkholderia arboris
KEGG pathway bari00500
Organism: Burkholderia arboris (Prokaryotes > Bacteria > Betaproteobacteria > Burkholderia)
Derived from the reference map by orthology, which does not show that the pathway is active here.
Class: Metabolism > Carbohydrate metabolism

Reactions
- D-Glucose 1-phosphate => UDP-glucose. UTP + D-Glucose 1-phosphate <=> Diphosphate + UDP-glucose (R00289, EC 2.7.7.9). Catalysed by UTP--glucose-1-phosphate uridylyltransferase: galU (NLX30_07750), galU (NLX30_33375).
- D-Glucose 1-phosphate <=> D-Glucose 6-phosphate (R08639, EC 5.4.2.2). Catalysed by phosphomannomutase / phosphoglucomutase: NLX30_04395.
- D-Glucose => D-Glucose 6-phosphate. ATP + D-Glucose <=> ADP + D-Glucose 6-phosphate (R00299, EC 2.7.1.2). Catalysed by glucokinase: NLX30_04755.
- alpha,alpha-Trehalose => D-Glucose. alpha,alpha-Trehalose + H2O <=> 2 D-Glucose (R00010, EC 3.2.1.28). Catalysed by alpha,alpha-trehalase: treA (NLX30_27035).
- D-Glucose 6-phosphate <=> D-Fructose 6-phosphate (R00771, EC 5.3.1.9). Catalysed by glucose-6-phosphate isomerase: pgi (NLX30_11235).
- UDP-glucose + D-Glucose 6-phosphate => alpha,alpha'-Trehalose 6-phosphate. UDP-glucose + alpha-D-Glucose 6-phosphate <=> UDP + alpha,alpha'-Trehalose 6-phosphate (R02737, EC 2.4.1.15). Catalysed by trehalose 6-phosphate synthase: otsA (NLX30_05915), otsA (NLX30_14095), otsA (NLX30_30450).
- alpha,alpha'-Trehalose 6-phosphate => alpha,alpha-Trehalose. alpha,alpha'-Trehalose 6-phosphate + H2O <=> alpha,alpha-Trehalose + Orthophosphate (R02778, EC 3.1.3.12). Catalysed by trehalose 6-phosphate phosphatase: otsB (NLX30_05910).
- Cellobiose => D-Glucose. Cellobiose + H2O <=> 2 D-Glucose (R00306, EC 3.2.1.21). Catalysed by beta-glucosidase: NLX30_31980.
- Cellodextrin => Cellobiose + D-Glucose. Cellodextrin + (n-2) H2O <=> (n-2) D-Glucose + Cellobiose (R02887, EC 3.2.1.21). Catalysed by beta-glucosidase: NLX30_31980.
- Maltose => D-Glucose. Maltose + H2O <=> 2 D-Glucose (R00028, EC 3.2.1.20). Catalysed by alpha-glucosidase: NLX30_32200.
- Sucrose => D-Glucose + D-Fructose. Sucrose + H2O <=> D-Fructose + D-Glucose (R00801, EC 3.2.1.20). Catalysed by alpha-glucosidase: NLX30_32200.
- D-Fructose => D-Fructose 6-phosphate. ATP + D-Fructose <=> ADP + D-Fructose 6-phosphate (R00760, EC 2.7.1.4). Catalysed by fructokinase: NLX30_08245, NLX30_15175, NLX30_17110.
- Sucrose => Sucrose 6-phosphate. Sucrose + Protein N(pi)-phospho-L-histidine <=> Sucrose 6-phosphate + Protein histidine (R00811, EC 2.7.1.211). Catalysed by sucrose PTS system EIIBCA or EIIBC component: NLX30_37680.
- UDP-glucose => Cellulose. UDP-glucose + Cellulose <=> UDP + Cellulose (R02889, EC 2.4.1.12). Catalysed by cellulose synthase (UDP-forming): bcsA (NLX30_07480).
- beta-D-Glucoside => D-Glucose. beta-D-Glucoside + H2O <=> D-Glucose + ROH (R03527, EC 3.2.1.21). Catalysed by beta-glucosidase: NLX30_31980.
